# Nutrient uptake > metal homeostasis > copper > uptake transport

Organism: Populus trichocarpa
Source: MapMan bin assignment (PLAZA 5.0)

Nutrient uptake > metal homeostasis > copper > uptake transport > copper transporter (COPT) (7):
- LOC18100324 (copper transporter 5)
- LOC7454969 (copper transporter 4)
- LOC7468025 (copper transporter 2)
- LOC7468602 (copper transporter 1)
- LOC7478565 (copper transporter 1)
- LOC7481511 (copper transporter 6)
- LOC7491981 (copper transporter 5.1)

Nutrient uptake > metal homeostasis > copper > uptake transport > copper chaperone (CCH) (2):
- LOC7477180 (copper transport protein ATX1)
- LOC7494892 (copper transport protein ATX1)

Identifier: 25.4.3.2
Parent bin: Nutrient uptake > metal homeostasis > copper
Child terms with annotated genes: Nutrient uptake > metal homeostasis > copper > uptake transport > copper transporter (COPT) (7); Nutrient uptake > metal homeostasis > copper > uptake transport > copper chaperone (CCH) (2)
